Organism: Petunia axillaris
Source: MapMan bin assignment (PLAZA 5.0)

Genes assigned to this bin (4):
Peaxi162Scf00530g00118, Peaxi162Scf00461g00310, Peaxi162Scf00069g01425, Peaxi162Scf00661g00017

MapMan bin: Cell wall organisation > pectin > rhamnogalacturonan I > modification and degradation > glycosyltransferase (MUCI70)
Identifier: 21.3.2.2.5
Parent bin: Cell wall organisation > pectin > rhamnogalacturonan I > modification and degradation
